Organism: Panicum hallii
Source: MapMan bin assignment (PLAZA 5.0)

Genes assigned to this bin (2):
- Pahal.5G227100
- Pahal.9G120600

MapMan bin: External stimuli response > salinity > gibberellin-abscisic acid signalling pathways crosstalk > transcription factor (DELLA)
Identifier: 26.6.2.1
Parent bin: External stimuli response > salinity > gibberellin-abscisic acid signalling pathways crosstalk
